# Carbohydrate metabolism > sucrose metabolism > degradation

Organism: Brassica rapa
Source: MapMan bin assignment (PLAZA 5.0)

Carbohydrate metabolism > sucrose metabolism > degradation > invertase activities (24):
BraA01t00351Z, BraA01t04020Z, BraA01t04472Z, BraA03t09868Z, BraA03t11248Z, BraA03t12059Z, BraA03t15684Z, BraA04t16382Z, BraA04t18263Z, BraA05t21235Z, BraA05t22368Z, BraA05t22369Z, BraA05t22873Z, BraA06t23253Z, BraA06t24119Z, BraA07t31382Z, BraA08t32830Z, BraA08t33618Z, BraA09t36962Z, BraA09t37249Z, BraA09t39694Z, BraA09t41749Z, BraA10t43912Z, BraA10t44647Z

Carbohydrate metabolism > sucrose metabolism > degradation > sucrose synthase (7):
BraA06t26767Z, BraA07t31483Z, BraA05t20534Z, BraA10t44001Z, BraA03t10339Z, BraA09t35828Z, BraA07t30620Z

Carbohydrate metabolism > sucrose metabolism > degradation > hexokinase (9):
- BraA01t00119Z
- BraA05t20923Z
- BraA05t21790Z
- BraA06t23524Z
- BraA07t27883Z
- BraA08t32345Z
- BraA08t34251Z
- BraA09t36908Z
- BraA10t42885Z

Carbohydrate metabolism > sucrose metabolism > degradation > fructose kinase (13):
BraA03t10893Z, BraA03t11025Z, BraA03t12087Z, BraA03t15187Z, BraA04t15945Z, BraA04t17949Z, BraA05t20352Z, BraA07t30112Z, BraA07t30968Z, BraA08t35523Z, BraA09t40610Z, BraA10t42730Z, BraA10t43047Z

Identifier: 3.1.4
Parent bin: Carbohydrate metabolism > sucrose metabolism
Child terms with annotated genes: Carbohydrate metabolism > sucrose metabolism > degradation > invertase activities (24); Carbohydrate metabolism > sucrose metabolism > degradation > sucrose synthase (7); Carbohydrate metabolism > sucrose metabolism > degradation > hexokinase (9); Carbohydrate metabolism > sucrose metabolism > degradation > fructose kinase (13)
